# Pentose phosphate pathway - Denitrobacterium detoxificans
KEGG pathway ddt00030
Organism: Denitrobacterium detoxificans (Prokaryotes > Bacteria > Actinomycetota > Denitrobacterium)
Genes are placed on KEGG's reference pathway by orthology. The organism may not use every step.
Class: Metabolism > Carbohydrate metabolism

[Pentose phosphate pathway, non-oxidative phase, fructose-6P => ribose-5P (module M00007, complete in this genome)]
1) D-Fructose 6-phosphate + D-Glyceraldehyde 3-phosphate <=> D-Erythrose 4-phosphate + D-Xylulose 5-phosphate (R01067, EC 2.2.1.1). Catalysed by transketolase: AAY81_04145, AAY81_04150.
2) D-Erythrose 4-phosphate + D-Fructose 6-phosphate <=> Sedoheptulose 7-phosphate + D-Glyceraldehyde 3-phosphate. Sedoheptulose 7-phosphate + D-Glyceraldehyde 3-phosphate <=> D-Erythrose 4-phosphate + D-Fructose 6-phosphate (R08575, EC 2.2.1.2). Catalysed by transaldolase: AAY81_06850.
3) Sedoheptulose 7-phosphate + D-Glyceraldehyde 3-phosphate <=> D-Ribose 5-phosphate + D-Xylulose 5-phosphate (R01641, EC 2.2.1.1). Catalysed by transketolase: AAY81_04145, AAY81_04150.
4) D-Xylulose 5-phosphate <=> D-Ribulose 5-phosphate. D-Ribulose 5-phosphate <=> D-Xylulose 5-phosphate (R01529, EC 5.1.3.1). Catalysed by ribulose-phosphate 3-epimerase: AAY81_05395.
5) D-Ribulose 5-phosphate <=> D-Ribose 5-phosphate. D-Ribose 5-phosphate <=> D-Ribulose 5-phosphate (R01056, EC 5.3.1.6). Catalysed by ribose 5-phosphate isomerase B: AAY81_08190.

[Pentose phosphate pathway (Pentose phosphate cycle) (module M00004, partly present)]
1) beta-D-Glucose 6-phosphate => D-Glucono-1,5-lactone 6-phosphate. Reaction R02736 or R10907. No gene is listed for this step.
2) D-Glucono-1,5-lactone 6-phosphate => 6-Phospho-D-gluconate. Reaction R02035. No gene is listed for this step.
3) 6-Phospho-D-gluconate => D-Ribulose 5-phosphate. Reaction R01528 or R10221. No gene is listed for this step.
4) D-Ribulose 5-phosphate <=> D-Xylulose 5-phosphate. Reaction R01529 (AAY81_05395), as in step 4 of module M00007.
5) From the product of step 3: D-Ribulose 5-phosphate <=> D-Ribose 5-phosphate. Reaction R01056 (AAY81_08190), as in step 5 of module M00007.
6) D-Ribose 5-phosphate + D-Xylulose 5-phosphate <=> Sedoheptulose 7-phosphate + D-Glyceraldehyde 3-phosphate. Reaction R01641 (AAY81_04145, AAY81_04150), as in step 3 of module M00007.
7) Sedoheptulose 7-phosphate + D-Glyceraldehyde 3-phosphate <=> D-Erythrose 4-phosphate + D-Fructose 6-phosphate. Reaction R08575 (AAY81_06850), as in step 2 of module M00007.
8) D-Erythrose 4-phosphate + D-Xylulose 5-phosphate <=> D-Fructose 6-phosphate + D-Glyceraldehyde 3-phosphate. Reaction R01067 (AAY81_04145, AAY81_04150), as in step 1 of module M00007.
9) D-Fructose 6-phosphate <=> alpha-D-Glucose 6-phosphate. alpha-D-Glucose 6-phosphate <=> D-Fructose 6-phosphate (R13199, EC 5.3.1.9). Catalysed by glucose-6-phosphate isomerase: AAY81_00415.
10) alpha-D-Glucose 6-phosphate <=> beta-D-Glucose 6-phosphate (R02739, EC 5.3.1.9). Catalysed by glucose-6-phosphate isomerase: AAY81_00415.

[Further reactions]
- D-Fructose 1,6-bisphosphate <=> D-Glyceraldehyde 3-phosphate. D-Fructose 1,6-bisphosphate <=> Glycerone phosphate + D-Glyceraldehyde 3-phosphate (R01068, EC 4.1.2.13). Catalysed by fructose-bisphosphate aldolase / 6-deoxy-5-ketofructose 1-phosphate synthase: AAY81_07945.
- D-Ribose 5-phosphate <=> 5-Phospho-alpha-D-ribose 1-diphosphate. ATP + D-Ribose 5-phosphate <=> AMP + 5-Phospho-alpha-D-ribose 1-diphosphate (R01049, EC 2.7.6.1). Catalysed by ribose-phosphate pyrophosphokinase: AAY81_02285.
- D-Glyceraldehyde => D-Glycerate. D-Glyceraldehyde + H2O + Oxidized ferredoxin <=> D-Glycerate + H+ + Reduced ferredoxin (R08571, EC 1.2.7.5). Catalysed by aldehyde:ferredoxin oxidoreductase: AAY81_08510.
- D-Fructose 1,6-bisphosphate => D-Fructose 6-phosphate. D-Fructose 1,6-bisphosphate + H2O <=> D-Fructose 6-phosphate + Orthophosphate (R00762, EC 3.1.3.11). Catalysed by fructose-1,6-bisphosphatase III: AAY81_08995.
- alpha-D-Glucose 6-phosphate <=> beta-D-Fructose 6-phosphate (R02740, EC 5.3.1.9). Catalysed by glucose-6-phosphate isomerase: AAY81_00415.
- alpha-D-Ribose 1-phosphate <=> D-Ribose 5-phosphate (R01057, EC 5.4.2.2). Catalysed by phosphoglucomutase: AAY81_05685.

[Modules complete in this genome]
- PRPP biosynthesis, ribose-5P => PRPP (M00005)
- Pentose phosphate pathway, non-oxidative phase, fructose-6P => ribose-5P (M00007)
